Organism: Micromonas commoda
Source: MapMan bin assignment (PLAZA 5.0)

Genes assigned to this bin (1):
- MCO13G130

MapMan bin: Protein homeostasis > protein quality control > plastidial Hsp70 chaperone system > chaperone (cpHsc70)
Identifier: 19.1.4.1
Parent bin: Protein homeostasis > protein quality control > plastidial Hsp70 chaperone system
